Carbohydrate-active enzymes of one genome, by CAZy family (locus or protein name [GenBank protein]).
Glycoside Hydrolases (GH) in 149 proteins; GlycosylTransferases (GT) in 91 proteins; Polysaccharide Lyases (PL) in 2 proteins; Carbohydrate Esterases (CE) in 6 proteins; Carbohydrate-Binding Modules (CBM) in 27 proteins

GH2 (14): NXX28_04360 [UVO82959.1]; NXX28_04990 [UVO83080.1]; NXX28_05185 [UVO83117.1]; NXX28_17670 [UVO81601.1]; NXX28_11265 [UVO80413.1]; NXX28_03805 [UVO82861.1]; NXX28_18335 [UVO81724.1]; NXX28_10895 [UVO80343.1]; NXX28_06620 [UVO83379.1]; NXX28_04970 [UVO83076.1]; NXX28_07535 [UVO83552.1]; NXX28_11250 [UVO80410.1]; NXX28_11225 [UVO80405.1]; NXX28_07515 [UVO83548.1]
GH2+CBM32 (2): NXX28_11915 [UVO80531.1]; NXX28_06260 [UVO83315.1]
GH3 (10): NXX28_16785 [UVO81436.1]; NXX28_02660 (BglX) [UVO82649.1]; NXX28_04960 [UVO83074.1]; NXX28_07555 [UVO83556.1]; NXX28_16810 [UVO81441.1]; NXX28_05980 [UVO83263.1]; NXX28_07080 [UVO83466.1]; NXX28_07120 [UVO84078.1]; NXX28_05240 (BglX) [UVO83128.1]; NXX28_05975 [UVO83262.1]
GH5 (1): NXX28_07115 [UVO83473.1]
GH13 (4): NXX28_17925 [UVO81643.1]; NXX28_17750 (PulA) [UVO81613.1]; NXX28_13705 [UVO80863.1]; NXX28_17490 [UVO84138.1]
GH16 (6): NXX28_02095 [UVO82546.1]; NXX28_17825 [UVO81625.1]; NXX28_02500 [UVO82618.1]; NXX28_06455 [UVO83349.1]; NXX28_02105 [UVO82547.1]; NXX28_10535 [UVO80275.1]
GH18 (2): NXX28_19430 [UVO81921.1]; NXX28_09365 [UVO83898.1]
GH20 (10): NXX28_06640 [UVO83383.1]; NXX28_11240 [UVO80408.1]; NXX28_17675 [UVO81602.1]; NXX28_17725 [UVO81609.1]; NXX28_20725 [UVO82161.1]; NXX28_05190 [UVO83118.1]; NXX28_11210 [UVO80402.1]; NXX28_13220 [UVO80769.1]; NXX28_11230 [UVO80406.1]; NXX28_17690 [UVO81603.1]
GH23 (2): NXX28_19210 [UVO81879.1]; NXX28_17430 [UVO81557.1]
GH23+CBM50 (1): NXX28_06765 [UVO83407.1]
GH25 (1): NXX28_16930 [UVO81465.1]
GH26 (2): NXX28_07145 [UVO83478.1]; NXX28_07110 [UVO83472.1]
GH27 (2): NXX28_10115 [UVO84038.1]; NXX28_02765 [UVO82667.1]
GH29 (8): NXX28_17665 [UVO81600.1]; NXX28_03800 [UVO82860.1]; NXX28_07325 [UVO83510.1]; NXX28_18530 [UVO81759.1]; NXX28_11155 [UVO84103.1]; NXX28_20625 [UVO82142.1]; NXX28_18315 [UVO81720.1]; NXX28_07295 [UVO83505.1]
GH31 (2): NXX28_09675 [UVO83955.1]; NXX28_09030 [UVO83837.1]
GH31+CBM32 (1): NXX28_08545 [UVO83745.1]
GH32 (2): NXX28_18140 [UVO81685.1]; NXX28_03425 [UVO82788.1]
GH33 (1): NXX28_00460 [UVO82262.1]
GH35 (4): NXX28_06265 [UVO83316.1]; NXX28_02265 [UVO82578.1]; NXX28_00890 [UVO82342.1]; NXX28_02115 [UVO82548.1]
GH35+CBM32 (1): NXX28_00240 [UVO82221.1]
GH36 (3): NXX28_04750 [UVO83034.1]; NXX28_07290 [UVO83504.1]; NXX28_05900 [UVO83248.1]
GH38 (1): NXX28_05000 [UVO83082.1]
GH43 (7): NXX28_04955 [UVO83073.1]; NXX28_02640 [UVO82645.1]; NXX28_05025 [UVO83087.1]; NXX28_05075 [UVO83097.1]; NXX28_04985 [UVO83079.1]; NXX28_20500 [UVO82121.1]; NXX28_09040 [UVO83839.1]
GH43+CBM6 (1): NXX28_05070 [UVO83096.1]
GH43+CBM91 (1): NXX28_06270 [UVO83317.1]
GH51 (1): NXX28_05130 [UVO84064.1]
GH57 (1): NXX28_07865 [UVO83614.1]
GH63 (1): NXX28_11345 [UVO80429.1]
GH65 (1): NXX28_18000 [UVO81658.1]
GH73+CBM50+CBM50 (1): NXX28_10155 [UVO80204.1]
GH76 (3): NXX28_18925 [UVO81824.1]; NXX28_05035 [UVO83089.1]; NXX28_04965 [UVO83075.1]
GH78 (2): NXX28_06135 [UVO83292.1]; NXX28_05135 [UVO83107.1]
GH84 (1): NXX28_00910 [UVO82345.1]
GH88 (1): NXX28_05200 [UVO83120.1]
GH89 (2): NXX28_04725 [UVO83029.1]; NXX28_06400 [UVO83340.1]
GH92 (9): NXX28_06730 [UVO83400.1]; NXX28_11245 [UVO80409.1]; NXX28_06715 [UVO83397.1]; NXX28_11330 [UVO80426.1]; NXX28_18500 [UVO81753.1]; NXX28_06590 [UVO83374.1]; NXX28_06710 [UVO83396.1]; NXX28_00190 [UVO82212.1]; NXX28_05050 [UVO83092.1]
GH95 (3): NXX28_06245 [UVO83312.1]; NXX28_03060 [UVO82723.1]; NXX28_07530 [UVO83551.1]
GH97 (4): NXX28_08810 [UVO83796.1]; NXX28_09340 [UVO83894.1]; NXX28_00740 [UVO82313.1]; NXX28_18895 [UVO81818.1]
GH109 (2): NXX28_07625 [UVO83570.1]; NXX28_07525 [UVO83550.1]
GH110 (2): NXX28_07485 (GlaB) [UVO83542.1]; NXX28_03040 [UVO82719.1]
GH115 (1): NXX28_06095 [UVO83286.1]
GH123 (1): NXX28_01915 [UVO82522.1]
GH125 (2): NXX28_11350 [UVO80430.1]; NXX28_05055 [UVO83093.1]
GH127 (3): NXX28_02740 [UVO82663.1]; NXX28_05125 [UVO83106.1]; NXX28_02690 [UVO82653.1]
GH130 (2): NXX28_07150 [UVO83479.1]; NXX28_09385 [UVO83902.1]
GH133 (1): NXX28_07855 [UVO83612.1]
GH142 (1): NXX28_18905 [UVO81820.1]
GH144 (2): NXX28_05235 [UVO83127.1]; NXX28_02645 [UVO82646.1]
GH154 (1): NXX28_05180 [UVO83116.1]
GH159 (1): NXX28_20265 [UVO82078.1]
GH171 (2): NXX28_05420 [UVO83159.1]; NXX28_05380 [UVO83151.1]
GH172 (2): NXX28_03395 [UVO82783.1]; NXX28_02255 [UVO82576.1]
GH181 (1): NXX28_16935 [UVO81466.1]
GH182 (1): NXX28_03190 [UVO82749.1]
GT1 (2): NXX28_00325 (fragment) [UVO82235.1]; NXX28_17315 [UVO81534.1]
GT2 (32): NXX28_16245 [UVO81334.1]; NXX28_01000 [UVO82362.1]; NXX28_15225 [UVO81140.1]; NXX28_19940 [UVO82017.1]; NXX28_18625 [UVO81774.1]; NXX28_03670 [UVO82835.1]; NXX28_12610 [UVO80656.1]; NXX28_08780 [UVO83791.1]; NXX28_15250 [UVO81145.1]; NXX28_05400 [UVO83155.1]; NXX28_17070 [UVO81490.1]; NXX28_12605 [UVO80655.1]; NXX28_09905 [UVO84000.1]; NXX28_11730 [UVO80498.1]; NXX28_10385 [UVO80246.1]; NXX28_08340 [UVO83706.1]; NXX28_00045 [UVO82184.1]; NXX28_16265 [UVO81338.1]; NXX28_04520 [UVO82989.1]; NXX28_05640 [UVO84069.1]; NXX28_03285 [UVO82768.1]; NXX28_09910 [UVO84001.1]; NXX28_16235 [UVO81332.1]; NXX28_12570 [UVO80648.1]; NXX28_04525 [UVO82990.1]; NXX28_12595 [UVO80653.1]; NXX28_16240 [UVO81333.1]; NXX28_00360 [UVO82242.1]; NXX28_10365 [UVO80242.1]; NXX28_19975 [UVO82022.1]; NXX28_06965 [UVO83443.1]; NXX28_12555 [UVO84115.1]
GT3 (1): NXX28_15955 [UVO81282.1]
GT4 (24): NXX28_16280 [UVO81341.1]; NXX28_12580 [UVO80650.1]; NXX28_00330 [UVO82236.1]; NXX28_07010 [UVO83452.1]; NXX28_15230 [UVO81141.1]; NXX28_08345 [UVO83707.1]; NXX28_03250 [UVO82761.1]; NXX28_19970 [UVO82021.1]; NXX28_01055 [UVO82372.1]; NXX28_03260 [UVO82763.1]; NXX28_11725 [UVO80497.1]; NXX28_07860 [UVO83613.1]; NXX28_07020 [UVO83454.1]; NXX28_03280 [UVO82767.1]; NXX28_06995 [UVO83449.1]; NXX28_16295 [UVO81344.1]; NXX28_03700 [UVO82841.1]; NXX28_10380 [UVO80245.1]; NXX28_02820 [UVO82678.1]; NXX28_08350 [UVO83708.1]; NXX28_15240 [UVO81143.1]; NXX28_18495 [UVO81752.1]; NXX28_12575 [UVO80649.1]; NXX28_11720 [UVO80496.1]
GT5 (1): NXX28_07875 (fragment) [UVO83616.1]
GT8 (3): NXX28_10340 [UVO80237.1]; NXX28_02825 [UVO82679.1]; NXX28_04510 [UVO82987.1]
GT10 (1): NXX28_01005 [UVO82363.1]
GT11 (1): NXX28_10345 [UVO80238.1]
GT19 (1): NXX28_06790 (LpxB) [UVO83412.1]
GT26 (1): NXX28_16300 [UVO81345.1]
GT28 (1): NXX28_04845 (MurG) [UVO83052.1]
GT30 (1): NXX28_01895 [UVO82519.1]
GT32 (2): NXX28_10370 (fragment) [UVO80243.1]; NXX28_19945 [UVO82018.1]
GT35 (1): NXX28_15950 [UVO81281.1]
GT51 (4): NXX28_09755 (PbpC) [UVO83971.1]; NXX28_05885 [UVO83245.1]; NXX28_11970 (MtgA) [UVO80541.1]; NXX28_13630 [UVO80849.1]
GT119 (2): NXX28_04850 [UVO83053.1]; NXX28_01285 (RodA) [UVO82412.1]
GT122 (3): NXX28_10375 [UVO80244.1]; NXX28_09895 [UVO83998.1]; NXX28_19955 [UVO84154.1]
GTnc (10): NXX28_10560 [UVO80279.1]; NXX28_19960 [UVO82020.1]; NXX28_08305 [UVO83699.1]; NXX28_03255 [UVO82762.1]; NXX28_10360 [UVO80241.1]; NXX28_19950 (fragment) [UVO82019.1]; NXX28_03705 [UVO82842.1]; NXX28_01065 [UVO82374.1]; NXX28_00350 (fragment) [UVO82240.1]; NXX28_16255 [UVO81336.1]
PL8 (1): NXX28_10540 [UVO80276.1]
PL33 (1): NXX28_05205 [UVO83121.1]
CE4 (1): NXX28_04020 [UVO82897.1]
CE9 (2): NXX28_16025 (NagA) [UVO81291.1]; NXX28_17015 (NagA) [UVO81482.1]
CE11 (1): NXX28_07405 [UVO83526.1]
CE20 (2): NXX28_18900 [UVO81819.1]; NXX28_11220 [UVO80404.1]
CBM6 (1): NXX28_07105 [UVO83471.1]
CBM20+CBM20+GH77 (1): NXX28_00020 [UVO82179.1]
CBM32 (3): NXX28_16945 [UVO81468.1]; NXX28_06610 [UVO83378.1]; NXX28_20570 [UVO82133.1]
CBM48+GH13 (1): NXX28_13700 [UVO80862.1]
CBM50 (2): NXX28_00570 [UVO82284.1]; NXX28_14590 [UVO81027.1]
CBM50+CBM50+CBM50 (1): NXX28_15430 [UVO81180.1]
CBM62 (1): NXX28_03900 [UVO82874.1]
CBM93+GH33 (2): NXX28_11205 [UVO80401.1]; NXX28_02060 [UVO82540.1]
CBM98+CBM48+GH13 (1): NXX28_17970 [UVO81652.1]
CBMnc (5): NXX28_17235 [UVO84135.1]; NXX28_17240 [UVO81521.1]; NXX28_16950 [UVO81469.1]; NXX28_05570 [UVO83188.1]; NXX28_11795 [UVO80509.1]

This is Bacteroides fragilis BFG-16.